S-methyl-L-methionine cycle

Organism: Oryza barthii
Source: ObarthiiCyc enzyme list, placed on PMN pathways by enzyme name (computationally predicted pathway/genome database)

Identifier: PWY-5441
Synonyms: SMM cycle
Pathway class: L-methionine Salvage
Evidence in the reference record: experimental
References: PMID 12692340, 10747987

Summary (from the reference record of this pathway):
S-methylmethionine (SMM) is synthesized from methionine by methionine S-methyltransferase (MMT), a unique enzyme to plants. SMM has been hypothesized to be an essential methyl donor or transport form of sulfur. These remain to be tested. The SMM cycle has been hypothesized to rectify overshoots in the conversion of free methionine required for protein biosynthesis to adenosylmethionine in the SAM cycle (S-adenosyl-L-methionine cycle II) by providing a way to convert the methionine moiety locked up in adenosylmethionine back to free methionine. Alternatively, the SMM cycle has been hypothesized to regulate the cellular adenosylmethionine level hence the methylation ratio. Characterization of an Arabidopsis MMT knock-out mutant, which has a significant higher level of adenosylmethionine content and unaltered free methionine pool, indicates the SMM cycle contributes to regulation of cellular methylation ratio rather than preventing depletion of free methionine. SMM cycle operates through out the plant, and consumes one-half of the adenosylmethionine produced in the Arabidopsis leaves.

Steps:
1. S-adenosyl-L-methionine + L-methionine => S-adenosyl-L-homocysteine + S-methyl-L-methionine (EC 2.1.1.12; METHIONINE-S-METHYLTRANSFERASE-RXN)
   enzyme: methionine S-methyltransferase, encoded by OBART05G00360
   follows step 2
2. L-homocysteine + S-methyl-L-methionine => 2 L-methionine + H+ (EC 2.1.1.10; MMUM-RXN)
   enzyme: homocysteine S-methyltransferase, encoded by OBART03G08730, OBART12G18330, OBART01G32650

Genes (4): OBART05G00360, OBART03G08730, OBART12G18330, OBART01G32650
